Organism: Cucumis sativus
Source: MapMan bin assignment (MapMan store resource 536)

Subgroup 1 (7):
csav3_1g041580, csav3_1g046240, csav3_2g012300, csav3_5g033630, csav3_6g014140, csav3_7g025500, csav3_7g034770

Subgroup 2 (1):
csav3_1g041320

Subgroup 3 (4):
csav3_3g010440, csav3_4g029380, csav3_5g028420, csav3_6g006710

MapMan bin: Protein homeostasis > protein quality control > Hsp60 chaperone system
Identifier: 19.1.7
Parent bin: Protein homeostasis > protein quality control
Child terms with annotated genes: Protein homeostasis > protein quality control > Hsp60 chaperone system > chaperone (Hsp60) (7); Protein homeostasis > protein quality control > Hsp60 chaperone system > Hsp60-co-chaperone (Hsp20) (1); Protein homeostasis > protein quality control > Hsp60 chaperone system > Hsp60-co-chaperone (Hsp10) (4)
